A KEGG organism pathway
Organism: Pradoshia sp. D12 (Prokaryotes > Bacteria > Bacilli > Pradoshia)
Genes are placed on KEGG's reference pathway by orthology. The organism may not use every step.

Reaction sequence 1:
(1) L-Serine => O-Acetyl-L-serine. L-Serine + Acetyl-CoA <=> O-Acetyl-L-serine + CoA (R00586, EC 2.3.1.30). Catalysed by serine O-acetyltransferase: cysE (F7984_00530).
(2) O-Acetyl-L-serine + Hydrogen sulfide => L-Cysteine. O-Acetyl-L-serine + Hydrogen sulfide <=> L-Cysteine + Acetate (R00897, EC 2.5.1.47). Catalysed by cysteine synthase: cysK (F7984_00390).

Further reactions:
Thiosulfate => Tetrathionate. 2 Thiosulfate + Decylubiquinone <=> Tetrathionate + Decylubiquinol (R07177, EC 1.8.5.2). Catalysed by thiosulfate dehydrogenase (quinone) large subunit: F7984_02865.
3'-Phosphoadenylyl sulfate => Adenylyl sulfate. 3'-Phosphoadenylyl sulfate + H2O <=> Adenylyl sulfate + Orthophosphate (R00508, EC 3.1.3.7). Catalysed by bifunctional oligoribonuclease and PAP phosphatase NrnA: F7984_15215.
O-Succinyl-L-homoserine + Hydrogen sulfide => Succinate + L-Homocysteine. O-Succinyl-L-homoserine + Hydrogen sulfide <=> L-Homocysteine + Succinate (R01288, EC 2.5.1.48). Catalysed by cystathionine gamma-synthase: F7984_12990.
Thiosulfate => Sulfite. Thiosulfate + Cyanide ion <=> Sulfite + Thiocyanate (R01931, EC 2.8.1.1). Catalysed by thiosulfate/3-mercaptopyruvate sulfurtransferase: F7984_09660, F7984_11185.
L-Homoserine => O-Succinyl-L-homoserine. Succinyl-CoA + L-Homoserine <=> CoA + O-Succinyl-L-homoserine (R01777, EC 2.3.1.46). Catalysed by homoserine O-succinyltransferase/O-acetyltransferase: metA (F7984_11130).
Alkanesulfonate => Sulfite. Alkanesulfonate + Reduced FMN + Oxygen <=> Aldehyde + FMN + Sulfite + H2O (R07210, EC 1.14.14.5). Catalysed by FMN reductase: F7984_07515.
Methanesulfonic acid => Sulfite. Methanesulfonic acid + Reduced FMN + Oxygen <=> FMN + Sulfite + H2O + Formaldehyde (R10206, EC 1.14.14.34, 1.14.14.5). Catalysed by FMN reductase: F7984_07515.

Other genes on the map:
F7984_04375: transporter substrate-binding domain-containing protein [K15553]
F7984_05315: aliphatic sulfonate ABC transporter substrate-binding protein [K15553]
F7984_04365: ABC transporter permease [K15554]
F7984_05320: ABC transporter permease subunit [K15554]
F7984_04370: ABC transporter ATP-binding protein [K15555; EC 7.6.2.14]
F7984_05325: ATP-binding cassette domain-containing protein [K15555; EC 7.6.2.14]

Compounds on the reference map, across all species:
Acetate; Succinate; 3'-Phosphoadenylyl sulfate; Adenosine 3',5'-bisphosphate; Sulfate; L-Serine; Acetaldehyde; Sulfur; Sulfite; L-Cysteine; L-Homocysteine; Adenylyl sulfate; Taurine; L-Homoserine; Hydrogen sulfide; Thiosulfate; Methanethiol; Dimethyl sulfide; O-Acetyl-L-serine; O-Succinyl-L-homoserine; Trithionate; Tetrathionate; 2-(Methylthio)ethanesulfonate; S,S-Dimethyl-beta-propiothetin; 3-(Methylthio)propanoate; Dimethyl sulfone; Dimethyl sulfoxide; Methanesulfonic acid; Alkanesulfonate; S-Sulfanylglutathione; Polysulfide; 3-(Methylthio)propanoyl-CoA; 3-(Methylthio)acryloyl-CoA; Protein-trisulfide

This pathway is Sulfur metabolism - Pradoshia sp. D12.
KEGG pathway prd00920
Class: Metabolism > Energy metabolism

Sulfur is an essential element for life and the metabolism of organic sulfur compounds plays an important role in the global sulfur cycle. Sulfur occurs in various oxidation states ranging from +6 in sulfate to -2 in sulfide (H2S). Sulfate reduction can occur in both an energy consuming assimilatory pathway and an energy producing dissimilatory pathway. The assimilatory pathway, which is found in a wide range of organisms, produces reduced sulfur compounds for the biosynthesis of S-containing amino acids and does not lead to direct excretion of sulfide. In the dissimilatory pathway, which is restricted to obligatory anaerobic bacterial and archaeal lineages, sulfate (or sulfur) is the terminal electron acceptor of the respiratory chain producing large quantities of inorganic sulfide. Both pathways start from the activation of sulfate by reaction with ATP to form adenylyl sulfate (APS). In the assimilatory pathway APS is converted to 3'-phosphoadenylyl sulfate (PAPS) and then reduced to sulfite, and sulfite is further reduced to sulfide by the assimilatory sulfite reductase. In the dissimilatory pathway APS is directly reduced to sulfite, and sulfite is further reduced to sulfide by the dissimilatory sulfite reductase. The capacity for oxidation of sulfur is quite widespread among bacteria and archaea, comprising phototrophs and chemolithoautotrophs. The SOX (sulfur-oxidation) system is a well-known sulfur oxidation pathway and is found in both photosynthetic and non-photosynthetic sulfur-oxidizing bacteria. Green sulfur bacteria and purple sulfur bacteria carry out anoxygenic photosynthesis with reduced sulfur compounds such as sulfide and elemental sulfur, as well as thiosulfate (in some species with the SOX system), as the electron donor for photoautotrophic growth. In some chemolithoautotrophic sulfur oxidizers (such as Thiobacillus denitrificans), it has been suggested that dissimilatory sulfur reduction enzymes operate in the reverse direction, forming a sulfur oxidation pathway from sulfite to APS and then to sulfate.

Modules complete in this genome:
Cysteine biosynthesis, serine => cysteine (M00021)

Related pathways:
Glycine, serine and threonine metabolism; Cysteine and methionine metabolism; Methane metabolism; Other carbon fixation pathways
